Iron-sulfur cluster biosynthesis in Cryptococcus deneoformans JEC21

Class: Cofactor biosynthesis. Proteins placed by automatic annotation (unreviewed entries).

Other members. Genes: CNB05220 (Q5KLH8)
